One subsystem of EMBL GEMs Erysipelothrix larvae LV19, a genome-scale metabolic model of Erysipelothrix larvae LV19: 3 reactions and 2 genes.
The model file names no subsystems; reactions are grouped by the subsystem or pathway that their identifiers have in BiGG, VMH, KEGG or MetaCyc, so a group may be only a fragment of its pathway.

reaction | equation | compartment | EC | gene rule | PMID
Allantoin transport in via proton symport | Allantoin [extracellular space] + H+ [extracellular space] <-> Allantoin [cytosol] + H+ [cytosol] | several | - | - | -
Deoxyadenosine kinase | ATP + Deoxyadenosine -> ADP + DAMP + H+ | cytosol | 2.7.1.76 | WP_099091562.1 | -
Nucleoside diphosphate kinase  ATPIDP | ATP + IDP -> ADP + ITP | cytosol | 2.7.4.6 | WP_067634390.1 | -

Subsystem: Purine metabolism